A KEGG organism pathway
Organism: Corynebacterium freiburgense (Prokaryotes > Bacteria > Actinomycetota > Corynebacterium)
Projected from a reference pathway through KEGG orthologs, so not all of it need apply to this organism.

## Reactions
* 1-Acyl-sn-glycerol 3-phosphate => Phosphatidate. Phosphatidate + CoA <=> 1-Acyl-sn-glycerol 3-phosphate + Acyl-CoA (R02241, EC 2.3.1.51). Catalysed by 1-acyl-sn-glycerol-3-phosphate acyltransferase: plsC1 (CFREI_09520).
* 1,2-Diacyl-sn-glycerol => Triacylglycerol. Triacylglycerol + CoA <=> 1,2-Diacyl-sn-glycerol + Acyl-CoA (R02251, EC 2.3.1.20). Catalysed by diacylglycerol O-acyltransferase / trehalose O-mycolyltransferase / mycolyltransferase Ag85: fbpC3 (CFREI_13060).
* sn-Glycerol 3-phosphate => Glycerol. sn-Glycerol 3-phosphate + H2O <=> Glycerol + Orthophosphate (R00841, EC 3.1.3.21). Catalysed by glycerol-1-phosphatase: yutF (CFREI_06260).
* Glycerol => sn-Glycerol 3-phosphate. ATP + Glycerol <=> ADP + sn-Glycerol 3-phosphate (R00847, EC 2.7.1.30). Catalysed by glycerol kinase: glpK (CFREI_12920).
* 1,2-Diacyl-sn-glycerol => Phosphatidate. ATP + 1,2-Diacyl-sn-glycerol <=> ADP + Phosphatidate (R02240, EC 2.7.1.107). Catalysed by diacylglycerol kinase (ATP): dagK2 (CFREI_12095).
* D-Glycerate => 2-Phospho-D-glycerate. D-Glycerate + ATP <=> 2-Phospho-D-glycerate + ADP (R08572, EC 2.7.1.165). Catalysed by glycerate 2-kinase: garK1 (CFREI_08950), garK2 (CFREI_10805).
* Glycerol <=> D-Glyceraldehyde. Glycerol + NADP+ <=> D-Glyceraldehyde + NADPH + H+ (R01041, EC 1.1.1.2). Catalysed by alcohol dehydrogenase (NADP+): adhA (CFREI_05565).

The pathway described above: Glycerolipid metabolism - Corynebacterium freiburgense
KEGG pathway cfg00561
Class: Metabolism > Lipid metabolism
